Pyridoxal phosphate biosynthesis in Candidatus Midichloria mitochondrii IricVA

Genome GCF_000219355.1 (Alphaproteobacteria); 1 of 8 orthologous groups present.

- dxs, Deoxyxylulose-5-phosphate synthase (COG1154; EC 2.2.1.7): MIDI_RS03575 (WP_013951218.1, 624 aa)
Not found in this genome: PdxB (COG1052), pdxA (COG1995), pdxJ (COG0854), pdxK (COG2240), pdxH (COG0259), SNZ1 (COG0214), SNZ2 (COG0311)
